# Methane metabolism - Metarhizium robertsii
KEGG pathway maj00680
Organism: Metarhizium robertsii (Eukaryotes > Fungi > Ascomycetes > Sordariomycetes)
The steps and any description are KEGG's general ones. This genome's genes are matched to them by orthology.
Class: Metabolism > Energy metabolism

Methane is metabolized principally by methanotrophs and methanogens in the global carbon cycle. Methanotrophs consume methane as the only source of carbon, while methanogens produce methane as a metabolic byproduct. Methylotrophs, which are microorganisms that can obtain energy for growth by oxidizing one-carbon compounds, such as methanol and methane, are situated between methanotrophs and methanogens. Methanogens can obtain energy for growth by converting a limited number of substrates to methane under anaerobic conditions. Three types of methanogenic pathways are known: CO2 to methane, methanol to methane, and acetate to methane. Methanogens use 2-mercaptoethanesulfonate (CoM; coenzyme M) as the terminal methyl carrier in methanogenesis and have four enzymes for CoM biosynthesis. Coenzyme B-Coenzyme M heterodisulfide reductase (Hdr), requiring for the final reaction steps of methanogenic pathway, is divided into two types: cytoplasmic HdrABC in most methanogens and membrane-bound HdrED in Methanosarcina species. In methanotrophs and methyltrophs methane is oxidized to form formaldehyde, which is at the diverging point for further oxidation to CO2 for energy source and assimilation for biosynthesis. There are three pathways that convert formaldehyde to C2 or C3 compounds: serine pathway, ribulose monophosphate pathway, and xylulose monophosphate pathway. The first two pathways are found in prokaryotes and the third is found in yeast. As a special case of methylotrophs, various amines can be used as carbon sources in trimethylamine metabolism.

## Serine biosynthesis, glycerate-3P => serine (module M00020, complete in this genome)
1. 3-Phospho-D-glycerate => 3-Phosphonooxypyruvate. 3-Phospho-D-glycerate + NAD+ <=> 3-Phosphonooxypyruvate + NADH + H+ (R01513, EC 1.1.1.95). Catalysed by D-3-phosphoglycerate dehydrogenase / 2-oxoglutarate reductase: MAA_02129, MAA_06843.
2. 3-Phosphonooxypyruvate => O-Phospho-L-serine. O-Phospho-L-serine + 2-Oxoglutarate <=> 3-Phosphonooxypyruvate + L-Glutamate (R04173, EC 2.6.1.52). Catalysed by phosphoserine aminotransferase: MAA_01249.
3. O-Phospho-L-serine => L-Serine. O-Phospho-L-serine + H2O <=> L-Serine + Orthophosphate (R00582, EC 3.1.3.3). Catalysed by phosphoserine phosphatase: MAA_09060.

## Formaldehyde assimilation, xylulose monophosphate pathway (module M00344, partly present)
1. Formaldehyde => Glycerone. Reaction R01440. No gene is listed for this step.
2. Glycerone => Glycerone phosphate. ATP + Glycerone <=> ADP + Glycerone phosphate (R01011, EC 2.7.1.29). Catalysed by triose/dihydroxyacetone kinase / FAD-AMP lyase (cyclizing): MAA_05551, MAA_09182.
3. Glycerone phosphate <=> D-Fructose 1,6-bisphosphate. D-Fructose 1,6-bisphosphate <=> Glycerone phosphate + D-Glyceraldehyde 3-phosphate (R01068, EC 4.1.2.13). Catalysed by fructose-bisphosphate aldolase, class II: MAA_00279.
4. D-Fructose 1,6-bisphosphate => D-Fructose 6-phosphate. D-Fructose 1,6-bisphosphate + H2O <=> D-Fructose 6-phosphate + Orthophosphate (R00762, EC 3.1.3.11). Catalysed by fructose-1,6-bisphosphatase I: MAA_02043.

## Further reactions
* Glycine => L-Serine. 5,10-Methylenetetrahydrofolate + Glycine + H2O <=> Tetrahydrofolate + L-Serine (R00945, EC 2.1.2.1). Catalysed by glycine hydroxymethyltransferase: MAA_04595, MAA_08242.
* L-Serine => Hydroxypyruvate. L-Serine + Glyoxylate <=> Hydroxypyruvate + Glycine (R00588, EC 2.6.1.45). Catalysed by alanine-glyoxylate transaminase / serine-glyoxylate transaminase / serine-pyruvate transaminase: MAA_02574.
* 2-Phospho-D-glycerate <=> Phosphoenolpyruvate. 2-Phospho-D-glycerate <=> Phosphoenolpyruvate + H2O (R00658, EC 4.2.1.11). Catalysed by enolase 1/2/3: MAA_00230.
* Acetate <=> Acetyl phosphate. ATP + Acetate <=> ADP + Acetyl phosphate (R00315, EC 2.7.2.1). Catalysed by acetate kinase: MAA_00178.
* Acetate <=> Acetyl-CoA. ATP + Acetate + CoA <=> AMP + Diphosphate + Acetyl-CoA (R00235, EC 6.2.1.1). Catalysed by acetyl-CoA synthetase: MAA_07635.
* D-Fructose 6-phosphate => D-Fructose 1,6-bisphosphate. ATP + D-Fructose 6-phosphate <=> ADP + D-Fructose 1,6-bisphosphate (R00756, EC 2.7.1.11). Catalysed by 6-phosphofructokinase 1: MAA_09075.
* L-Serine => 5,10-Methylenetetrahydromethanopterin. L-Serine + 5,6,7,8-Tetrahydromethanopterin <=> 5,10-Methylenetetrahydromethanopterin + Glycine + H2O (R09099, EC 2.1.2.1). Catalysed by glycine hydroxymethyltransferase: MAA_04595, MAA_08242.
* 2-Phospho-D-glycerate <=> 3-Phospho-D-glycerate (R01518, EC 5.4.2.12). Catalysed by 2,3-bisphosphoglycerate-independent phosphoglycerate mutase: MAA_04672.
* Formate => CO2. Formate + NAD+ <=> H+ + CO2 + NADH (R00519, EC 1.17.1.9). Catalysed by formate dehydrogenase: MAA_08397.
* Pyruvate => Phosphoenolpyruvate. ATP + Pyruvate + H2O <=> AMP + Phosphoenolpyruvate + Orthophosphate (R00199, EC 2.7.9.2). Catalysed by pyruvate, water dikinase: MAA_09322.
* Formaldehyde <=> S-(Hydroxymethyl)glutathione. Glutathione + Formaldehyde <=> S-(Hydroxymethyl)glutathione (R06982, EC 4.4.1.22). Catalysed by S-(hydroxymethyl)glutathione synthase: MAA_09901.
* S-(Hydroxymethyl)glutathione => S-Formylglutathione. S-(Hydroxymethyl)glutathione + NAD+ <=> S-Formylglutathione + NADH + H+ (R06983, EC 1.1.1.284). Catalysed by S-(hydroxymethyl)glutathione dehydrogenase / alcohol dehydrogenase: MAA_02901.
* S-Formylglutathione => Formate. S-Formylglutathione + H2O <=> Formate + Glutathione (R00527, EC 3.1.2.12). Catalysed by S-formylglutathione hydrolase: MAA_07077.
* Methanol => Formaldehyde. Methanol + Oxygen <=> Formaldehyde + Hydrogen peroxide (R00608, EC 1.1.3.13). Catalysed by alcohol oxidase: MAA_09229.

## Modules complete in this genome
* Serine biosynthesis, glycerate-3P => serine (M00020)
